One subsystem of AGORA2 Geimonas aurantiaca T 27, a genome-scale metabolic model of Geimonas aurantiaca T 27, version 2.01: 18 reactions and 6 genes.
Reactions are grouped by the subsystem they have in other AGORA2 strains.

1. Hydrolysis of L-alanyl-L-aspartate, EC 3.4.11.23
   L-alanyl-L-aspartate + H2O <=> L-alanine + L-aspartate  (cytoplasm)
   Genes: GAU_RS04575 or GAU_RS16250 or GAU_RS08675 or GAU_RS09890 or GAU_RS13285 or GAU_RS01100
   MetaNetX MNXR63966

2. Hydrolysis of L-alanyl-L-glutamine, EC 3.4.11.23
   L-alanyl-L-glutamine + H2O <=> L-alanine + L-glutamine  (cytoplasm)
   Genes: GAU_RS16250 or GAU_RS04575 or GAU_RS08675 or GAU_RS09890 or GAU_RS13285 or GAU_RS01100
   MetaNetX MNXR63967

3. Hydrolysis of L-alanyl-L-glutamate, EC 3.4.11.23
   L-alanyl-L-glutamate + H2O <=> L-alanine + L-glutamate  (cytoplasm)
   Genes: GAU_RS16250 or GAU_RS04575 or GAU_RS08675 or GAU_RS09890 or GAU_RS13285 or GAU_RS01100
   MetaNetX MNXR46338

4. Hydrolysis of L-alanylglycine, EC 3.4.11.23
   L-alanylglycine + H2O <=> L-alanine + Glycine  (cytoplasm)
   Genes: GAU_RS16250 or GAU_RS04575 or GAU_RS08675 or GAU_RS13285 or GAU_RS09890 or GAU_RS01100
   MetaNetX MNXR63968

5. Hydrolysis of L-alanyl-L-histidine, EC 3.4.11.23
   L-alanyl-L-histidine + H2O <=> L-alanine + L-histidine  (cytoplasm)
   Genes: GAU_RS16250 or GAU_RS04575 or GAU_RS08675 or GAU_RS09890 or GAU_RS13285 or GAU_RS01100
   MetaNetX MNXR63969

6. Hydrolysis of L-alanyl-L-leucine, EC 3.4.11.23
   L-alanyl-L-leucine + H2O <=> L-alanine + L-leucine  (cytoplasm)
   Genes: GAU_RS04575 or GAU_RS16250 or GAU_RS08675 or GAU_RS13285 or GAU_RS09890 or GAU_RS01100
   MetaNetX MNXR14387

7. Hydrolysis of L-alanyl-L-threonine, EC 3.4.11.23
   L-alanyl-L-threonine + H2O <=> L-alanine + L-threonine  (cytoplasm)
   Genes: GAU_RS04575 or GAU_RS16250 or GAU_RS08675 or GAU_RS09890 or GAU_RS13285 or GAU_RS01100
   MetaNetX MNXR80879

8. Hydrolysis of L-methionyl-L-alanine, EC 3.4.11.23
   H2O + L-methionyl-L-alanine <=> L-alanine + L-methionine  (cytoplasm)
   Genes: GAU_RS16250 or GAU_RS04575 or GAU_RS08675 or GAU_RS13285 or GAU_RS09890 or GAU_RS01100
   MetaNetX MNXR80876

9. Hydrolysis of Glycyl-L-methionine, EC 3.4.11.23
   Glycyl-L-methionine + H2O <=> Glycine + L-methionine  (cytoplasm)
   Genes: GAU_RS16250 or GAU_RS04575 or GAU_RS08675 or GAU_RS13285 or GAU_RS09890 or GAU_RS01100
   MetaNetX MNXR63965

10. Hydrolysis of Glycyl-L-asparagine, EC 3.4.11.23
   Glycyl-L-asparagine + H2O <=> L-asparagine + Glycine  (cytoplasm)
   Genes: GAU_RS16250 or GAU_RS04575 or GAU_RS08675 or GAU_RS13285 or GAU_RS09890 or GAU_RS01100
   MetaNetX MNXR63971

11. Hydrolysis of Glycyl-L-aspartate, EC 3.4.11.23
   Glycyl-L-aspartate + H2O <=> L-aspartate + Glycine  (cytoplasm)
   Genes: GAU_RS16250 or GAU_RS04575 or GAU_RS08675 or GAU_RS13285 or GAU_RS09890 or GAU_RS01100
   MetaNetX MNXR63975

12. Hydrolysis of Glycyl-L-glutamine, EC 3.4.11.23
   Glycyl-L-glutamine + H2O <=> L-glutamine + Glycine  (cytoplasm)
   Genes: GAU_RS04575 or GAU_RS16250 or GAU_RS08675 or GAU_RS09890 or GAU_RS13285 or GAU_RS01100
   MetaNetX MNXR63972

13. Hydrolysis of Glycyl-L-glutamate, EC 3.4.11.23
   Glycyl-L-glutamate + H2O <=> L-glutamate + Glycine  (cytoplasm)
   Genes: GAU_RS04575 or GAU_RS16250 or GAU_RS08675 or GAU_RS09890 or GAU_RS13285 or GAU_RS01100
   MetaNetX MNXR63973

14. Hydrolysis of Glycylleucine, EC 3.4.11.2
   Glycylleucine + H2O <=> Glycine + L-leucine  (cytoplasm)
   Genes: GAU_RS04575 or GAU_RS16250 or GAU_RS08675 or GAU_RS13285 or GAU_RS09890 or GAU_RS01100
   MetaNetX MNXR100349

15. Hydrolysis of Glycylphenylalanine, EC 3.4.11.2
   Glycylphenylalanine + H2O <=> Glycine + L-phenylalanine  (cytoplasm)
   Genes: GAU_RS16250 or GAU_RS04575 or GAU_RS08675 or GAU_RS13285 or GAU_RS09890 or GAU_RS01100
   MetaNetX MNXR100357

16. Hydrolysis of Prolylglycine, EC 3.4.13.18
   Glycylproline + H2O <=> Glycine + L-proline  (cytoplasm)
   Genes: GAU_RS16250 or GAU_RS04575 or GAU_RS08675 or GAU_RS13285 or GAU_RS09890 or GAU_RS01100
   MetaNetX MNXR100360

17. Hydrolysis of Glycyl-L-tyrosine, EC 3.4.11.23
   Glycyl-L-tyrosine + H2O <=> Glycine + L-tyrosine  (cytoplasm)
   Genes: GAU_RS16250 or GAU_RS04575 or GAU_RS08675 or GAU_RS13285 or GAU_RS09890 or GAU_RS01100
   MetaNetX MNXR29607

18. Gly-Cys aminopeptidase
   Gly-Cys + H2O => L-cysteine + Glycine  (cytoplasm)
   Genes: GAU_RS16250 or GAU_RS04575 or GAU_RS08675 or GAU_RS13285 or GAU_RS09890 or GAU_RS01100
   MetaNetX MNXR29604

Subsystem: Peptide metabolism